L-arginine biosynthesis in Caldivirga maquilingensis IC-167

Class: Amino-acid biosynthesis. Proteins placed by automatic annotation (unreviewed entries).

Sub-pathway: carbamoyl phosphate from bicarbonate
Step 1 of 1: carbamoyl-phosphate synthase (glutamine-hydrolyzing) (EC 6.3.5.5). Genes: carA (Cmaq_1295, A8M8Q3)
  hydrogencarbonate + L-glutamine + 2 ATP + H2O = carbamoyl phosphate + L-glutamate + 2 ADP + phosphate + 2 H(+) [RHEA:18633]
  L-glutamine + H2O = L-glutamate + NH4(+) [RHEA:15889]
Step 1 of 1: carbamoyl-phosphate synthase (glutamine-hydrolyzing) (EC 6.3.5.5); carbamoyl-phosphate synthase (ammonia) (EC 6.3.4.16). Genes: Cmaq_1296 (A8M8Q4)
  hydrogencarbonate + L-glutamine + 2 ATP + H2O = carbamoyl phosphate + L-glutamate + 2 ADP + phosphate + 2 H(+) [RHEA:18633]
  hydrogencarbonate + NH4(+) + 2 ATP = carbamoyl phosphate + 2 ADP + phosphate + 2 H(+) [RHEA:18029]

Sub-pathway: L-arginine from L-ornithine and carbamoyl phosphate
Step 2 of 3: argininosuccinate synthase (EC 6.3.4.5). Genes: argG (Cmaq_0765, A8MCU4)
  L-citrulline + L-aspartate + ATP = 2-(N(omega)-L-arginino)succinate + AMP + diphosphate + H(+) [RHEA:10932]

Not placed at a step:
Member: [amino-group carrier protein]-gamma-(L-ornithyl)-L-glutamate aminotransferase (EC 2.6.1.124); [amino group carrier protein]-gamma-(L-lysyl)-L-glutamate aminotransferase (EC 2.6.1.118). Genes: lysJ (Cmaq_0767, A8MCU6)
  [amino-group carrier protein]-C-terminal-gamma-(L-ornithyl)-L-glutamate + 2-oxoglutarate = [amino-group carrier protein]-C-terminal-gamma-(L-glutamyl-5-semialdehyde)-L-glutamate + L-glutamate [RHEA:52672]
  [amino-group carrier protein]-C-terminal-gamma-(L-lysyl)-L-glutamate + 2-oxoglutarate = [amino-group carrier protein]-C-terminal-N-(1-carboxy-5-oxopentan-1-yl)-L-glutamine + L-glutamate [RHEA:41952]
Member: [amino group carrier protein]-ornithine hydrolase (EC 3.5.1.132); [amino group carrier protein]-lysine hydrolase (EC 3.5.1.130). Genes: lysK (Cmaq_1676, A8MAC2)
  [amino-group carrier protein]-C-terminal-gamma-(L-ornithyl)-L-glutamate + H2O = [amino-group carrier protein]-C-terminal-L-glutamate + L-ornithine [RHEA:52676]
  [amino-group carrier protein]-C-terminal-gamma-(L-lysyl)-L-glutamate + H2O = [amino-group carrier protein]-C-terminal-L-glutamate + L-lysine [RHEA:48684]
